Organism: Streptomyces hoynatensis. Proteins placed by automatic annotation (unreviewed entries).

Sub-pathway: spermidine from putrescine
Step 1 of 1: spermidine synthase (EC 2.5.1.16). Genes: speE (D7294_04260, A0A3A9ZBP4)
  S-adenosyl 3-(methylsulfanyl)propylamine + putrescine = S-methyl-5'-thioadenosine + spermidine + H(+) [RHEA:12721]

Pathway: spermidine biosynthesis (amine and polyamine biosynthesis) in Streptomyces hoynatensis.
